Terpenoid backbone biosynthesis - Trichogramma pretiosum
KEGG pathway tpre00900
Organism: Trichogramma pretiosum (Eukaryotes > Animals > Insects > Hymenoptera)
The steps and any description are KEGG's general ones. This genome's genes are matched to them by orthology.
Class: Metabolism > Metabolism of terpenoids and polyketides

C5 isoprenoid biosynthesis, mevalonate pathway (module M00095, complete in this genome)
Step 1: Acetyl-CoA <=> Acetoacetyl-CoA. 2 Acetyl-CoA <=> CoA + Acetoacetyl-CoA (R00238, EC 2.3.1.9). Catalysed by acetyl-CoA C-acetyltransferase: Acat1 (106653083), Acat2 (106657183).
Step 2: Acetoacetyl-CoA + Acetyl-CoA => (S)-3-Hydroxy-3-methylglutaryl-CoA. (S)-3-Hydroxy-3-methylglutaryl-CoA + CoA <=> Acetyl-CoA + H2O + Acetoacetyl-CoA (R01978, EC 2.3.3.10). Catalysed by hydroxymethylglutaryl-CoA synthase: Hmgs (106648402).
Step 3: (S)-3-Hydroxy-3-methylglutaryl-CoA => (R)-Mevalonate. (R)-Mevalonate + CoA + 2 NADP+ <=> (S)-3-Hydroxy-3-methylglutaryl-CoA + 2 NADPH + 2 H+ (R02082, EC 1.1.1.34). Catalysed by hydroxymethylglutaryl-CoA reductase (NADPH): Hmgcr (106654786).
Step 4: (R)-Mevalonate => (R)-5-Phosphomevalonate. ATP + (R)-Mevalonate <=> ADP + (R)-5-Phosphomevalonate (R02245, EC 2.7.1.36). Catalysed by mevalonate kinase: 106651347.
Step 5: (R)-5-Phosphomevalonate => (R)-5-Diphosphomevalonate. ATP + (R)-5-Phosphomevalonate <=> ADP + (R)-5-Diphosphomevalonate (R03245, EC 2.7.4.2). Catalysed by phosphomevalonate kinase: Pmvk (106658376).
Step 6: (R)-5-Diphosphomevalonate => Isopentenyl diphosphate. ATP + (R)-5-Diphosphomevalonate <=> ADP + Orthophosphate + Isopentenyl diphosphate + CO2 (R01121, EC 4.1.1.33). Catalysed by diphosphomevalonate decarboxylase: Mvd (106659079).
Step 7: Isopentenyl diphosphate <=> Dimethylallyl diphosphate (R01123, EC 5.3.3.2). Catalysed by isopentenyl-diphosphate Delta-isomerase: Idi (106648198).

C10-C20 isoprenoid biosynthesis, non-plant eukaryotes (module M00367, complete in this genome)
Step 1: Dimethylallyl diphosphate + Isopentenyl diphosphate => Geranyl diphosphate. Dimethylallyl diphosphate + Isopentenyl diphosphate <=> Diphosphate + Geranyl diphosphate (R01658, EC 2.5.1.1). Catalysed by farnesyl diphosphate synthase: Fpps (106659088); geranylgeranyl diphosphate synthase, type III: qm (106654395).
Step 2: Geranyl diphosphate + Isopentenyl diphosphate => trans,trans-Farnesyl diphosphate. Geranyl diphosphate + Isopentenyl diphosphate <=> Diphosphate + trans,trans-Farnesyl diphosphate (R02003, EC 2.5.1.10). Catalysed by farnesyl diphosphate synthase: Fpps; geranylgeranyl diphosphate synthase, type III: qm.
Step 3: trans,trans-Farnesyl diphosphate + Isopentenyl diphosphate => Geranylgeranyl diphosphate. trans,trans-Farnesyl diphosphate + Isopentenyl diphosphate <=> Diphosphate + Geranylgeranyl diphosphate (R02061, EC 2.5.1.29). Catalysed by geranylgeranyl diphosphate synthase, type III: qm.

Further reactions
trans,trans-Farnesyl diphosphate => ditrans,polycis-Polyprenyl diphosphate. trans,trans-Farnesyl diphosphate + n Isopentenyl diphosphate <=> ditrans,polycis-Polyprenyl diphosphate + n Diphosphate (R05556, EC 2.5.1.87). Catalysed by dehydrodolichyl diphosphate syntase complex subunit NUS1: Tango14 (106658687).
(2E,6E)-Farnesol <=> 2-trans,6-trans-Farnesal. (2E,6E)-Farnesol + NADP+ <=> 2-trans,6-trans-Farnesal + NADPH + H+ (R03264, EC 1.1.1.216). Catalysed by NADP+-dependent farnesol dehydrogenase: 106648803, 106648876, 106649009, 106648722, 106651420, 106653107, 106657749, 106657933.
trans,trans-Farnesyl diphosphate => all-trans-Decaprenyl diphosphate. trans,trans-Farnesyl diphosphate + 7 Isopentenyl diphosphate <=> all-trans-Decaprenyl diphosphate + 7 Diphosphate (R09249, EC 2.5.1.91). Catalysed by decaprenyl-diphosphate synthase subunit 1: qless (106657488); decaprenyl-diphosphate synthase subunit 2: Pdss2 (106656734).
trans,trans-Farnesyl diphosphate => S-Farnesyl protein. trans,trans-Farnesyl diphosphate + Protein-cysteine <=> S-Farnesyl protein + Diphosphate (R09844, EC 2.5.1.58). Catalysed by protein farnesyltransferase subunit beta: Fntb (106651554); protein farnesyltransferase/geranylgeranyltransferase type-1 subunit alpha: Fnta (106651537).
S-Farnesyl protein => Protein C-terminal S-farnesyl-L-cysteine. S-Farnesyl protein + H2O <=> Protein C-terminal S-farnesyl-L-cysteine + Peptide (R09845, EC 3.4.24.84). Catalysed by STE24 endopeptidase: 106658729; intramembrane prenyl-peptidase: Sras (106653850).
Protein C-terminal S-farnesyl-L-cysteine => Protein C-terminal S-farnesyl-L-cysteine methyl ester. S-Adenosyl-L-methionine + Protein C-terminal S-farnesyl-L-cysteine <=> S-Adenosyl-L-homocysteine + Protein C-terminal S-farnesyl-L-cysteine methyl ester (R04496, EC 2.1.1.100). Catalysed by protein-S-isoprenylcysteine O-methyltransferase: ste14 (106652321).
Farnesylcysteine => 2-trans,6-trans-Farnesal. Farnesylcysteine + Oxygen + H2O <=> 2-trans,6-trans-Farnesal + L-Cysteine + Hydrogen peroxide (R09562, EC 1.8.3.5, 1.8.3.6). Catalysed by prenylcysteine oxidase / farnesylcysteine lyase: 106651310.

Modules complete in this genome
C10-C20 isoprenoid biosynthesis, non-plant eukaryotes (M00367)
C5 isoprenoid biosynthesis, mevalonate pathway (M00095)
